Hydrogen sulfide biosynthesis in Parerythrobacter jejuensis

Class: Sulfur metabolism. Proteins placed by automatic annotation (unreviewed entries).

Sub-pathway: sulfite from sulfate
Step 1 of 3: sulfate adenylyltransferase (EC 2.7.7.4); adenylyl-sulfate kinase (EC 2.7.1.25). Genes: cysN (GRI94_03150, A0A845AQN7)
  sulfate + ATP + H(+) = adenosine 5'-phosphosulfate + diphosphate [RHEA:18133]
  adenosine 5'-phosphosulfate + ATP = 3'-phosphoadenylyl sulfate + ADP + H(+) [RHEA:24152]
